AGORA2 Brachyspira aalborgi PC5587 p: Butanoate metabolism
Organism: Brachyspira aalborgi PC5587 p
4 reactions and 5 genes.

1. acyl-CoA dehydrogenase (butanoyl-CoA) (ACOAD1), EC 1.3.8.1
   crotonoyl-CoA(4-) + proton + Nicotinamide adenine dinucleotide - reduced <=> Butanoyl-CoA + Nicotinamide adenine dinucleotide  (cytosol)
   Genes: Brachyspira_aalborgi_PC5587_p__.RAST.CDS.2508
   MetaNetX MNXR410

2. butyrate---acetoacetate CoA-transferase (BCOAACT), EC 2.8.3.9
   Acetoacetate + Butanoyl-CoA <=> Acetoacetyl-CoA + Butyrate  (cytosol)
   Genes: Brachyspira_aalborgi_PC5587_p__.RAST.CDS.903 or Brachyspira_aalborgi_PC5587_p__.RAST.CDS.902
   MetaNetX MNXR8348

3. acetoacetyl-CoA reductase reversible (PHPB2i)
   Acetoacetyl-CoA + proton + Nicotinamide adenine dinucleotide phosphate - reduced => (S)-3-hydroxybutanoyl-CoA(4-) + Nicotinamide adenine dinucleotide phosphate  (cytosol)
   Genes: Brachyspira_aalborgi_PC5587_p__.RAST.CDS.1313

4. (R)-3-Hydroxybutanoate:NAD+ oxidoreductase (BDH), EC 1.1.1.30
   (R)-3-hydroxybutyrate + Nicotinamide adenine dinucleotide <=> Acetoacetate + proton + Nicotinamide adenine dinucleotide - reduced  (cytosol)
   Genes: Brachyspira_aalborgi_PC5587_p__.RAST.CDS.1316
   MetaNetX MNXR943